Organism: Phyllostachys edulis
Source: MapMan bin assignment (PLAZA 5.0)

Genes assigned to this bin (5):
PH02Gene15421, PH02Gene15424, PH02Gene07527, PH02Gene07525, PH02Gene15419

MapMan bin: Amino acid metabolism > biosynthesis > aspartate family > asparagine > asparagine aminotransaminase
Identifier: 4.1.2.1.3
Parent bin: Amino acid metabolism > biosynthesis > aspartate family > asparagine
